Organism: Rickettsia montanensis str. OSU 85-930. Proteins placed by automatic annotation (unreviewed entries).

Sub-pathway: L-seryl-tRNA(Sec) from L-serine and tRNA(Sec)
Step 1 of 1: serine--tRNA ligase (EC 6.1.1.11). Genes: serS (MCI_03320, H8KD03)
  tRNA(Sec) + L-serine + ATP = L-seryl-tRNA(Sec) + AMP + diphosphate + H(+) [RHEA:42580]
  tRNA(Ser) + L-serine + ATP = L-seryl-tRNA(Ser) + AMP + diphosphate + H(+) [RHEA:12292]

Pathway: selenocysteinyl-tRNA(Sec) biosynthesis (aminoacyl-trna biosynthesis) in Rickettsia montanensis str. OSU 85-930.
